Alpha-ribazole biosynthesis in Corynebacterium silvaticum

Class: Nucleoside biosynthesis. Proteins placed by automatic annotation (unreviewed entries).

Sub-pathway: alpha-ribazole from 5,6-dimethylbenzimidazole
Step 1 of 2: nicotinate-nucleotide--dimethylbenzimidazole phosphoribosyltransferase (EC 2.4.2.21). Genes: cobT (CBE74_08385, A0A7Y4LFQ1)
  5,6-dimethylbenzimidazole + nicotinate beta-D-ribonucleotide = alpha-ribazole 5'-phosphate + nicotinate + H(+) [RHEA:11196]
